One subsystem of Minicystis-rosea (paromita98/RECONSTRUCTION-OF-GENOME-SCALE-METABOLIC-MODEL), a genome-scale metabolic model of Minicystis rosea: 9 reactions and 1 gene.

1. L-Tryptophan:2-oxoglutarate aminotransferase, EC 2.6.1.1, 2.6.1.57, 2.6.1.27
   2-Oxoglutarate + L-Tryptophan ⇌ L-Glutamate + Indolepyruvate  (cytosol)
   Genes: NZ_CP016211_1_1309306_1310451

2. 5-Hydroxy-L-tryptophan:2-oxoglutarate aminotransferase, EC 2.6.1.1, 2.6.1.57, 2.6.1.27
   2-Oxoglutarate + 5-Hydroxy-L-tryptophan ⇌ L-Glutamate + 5-Hydroxyindolepyruvate  (cytosol)
   Genes: NZ_CP016211_1_1309306_1310451

3. Indolelactate:NAD+ oxidoreductase, EC 1.1.1.110, 1.1.1.222
   NAD + Indolelactate ⇌ H+ + NADH + Indolepyruvate  (cytosol)

4. Phenyllactate:NAD+ oxidoreductase, EC 1.1.1.110, 1.1.1.222
   NAD + PLCT ⇌ H+ + NADH + Phenylpyruvate  (cytosol)

5. Phenyllactate:NADP+ oxidoreductase, EC 1.1.1.110, 1.1.1.222
   NADP + PLCT ⇌ H+ + NADPH + Phenylpyruvate  (cytosol)

6. 4-hydroxyphenyllactate:NAD+ oxidoreductase, EC 1.1.1.110, 1.1.1.222
   NAD + HPL ⇌ H+ + NADH + p-hydroxyphenylpyruvate  (cytosol)

7. (R)-3-(4-hydroxyphenyl)lactate:NAD+ 2-oxidoreductase, EC 1.1.1.110, 1.1.1.222
   NAD + (R)-3-(4-Hydroxyphenyl)lactate ⇌ H+ + NADH + p-hydroxyphenylpyruvate  (cytosol)

8. 4-Hydroxyphenyllactate:NADP+ oxidoreductase, EC 1.1.1.110, 1.1.1.222
   NADP + HPL ⇌ H+ + NADPH + p-hydroxyphenylpyruvate  (cytosol)

9. (R)-3-(4-hydroxyphenyl)lactate:NADP+ 2-oxidoreductase, EC 1.1.1.110, 1.1.1.222
   NADP + (R)-3-(4-Hydroxyphenyl)lactate ⇌ H+ + NADPH + p-hydroxyphenylpyruvate  (cytosol)

Subsystem: L-tryptophan degradation IV (via indole-3-lactate)